Organism: Oryza sativa Kitaake
Source: MapMan bin assignment (PLAZA 5.0)

Factor (1):
OsKitaake03g295300

Factor (1):
OsKitaake02g067301

Factor (2):
OsKitaake05g056700, OsKitaake01g057300

MapMan bin: Carbohydrate metabolism > starch metabolism > granule initiation
Identifier: 3.2.1
Parent bin: Carbohydrate metabolism > starch metabolism
Child terms with annotated genes: Carbohydrate metabolism > starch metabolism > granule initiation > initiation factor (PTST2) (1); Carbohydrate metabolism > starch metabolism > granule initiation > initiation factor (MRC/PII1) (1); Carbohydrate metabolism > starch metabolism > granule initiation > initiation factor (MFP1) (2)
